Organism: Fusarium venenatum. Proteins placed by automatic annotation (unreviewed entries).

Member: ribonucleoside-diphosphate reductase (EC 1.17.4.1). Genes: A0A2L2TS72
  a 2'-deoxyribonucleoside 5'-diphosphate + [thioredoxin]-disulfide + H2O = a ribonucleoside 5'-diphosphate + [thioredoxin]-dithiol [RHEA:23252]

Pathway: DNA replication (genetic information processing) in Fusarium venenatum.
